Organism: Tetradesmus obliquus. Proteins placed by automatic annotation (unreviewed entries).

Member: 3-hydroxyisobutyrate dehydrogenase (EC 1.1.1.31). Genes: BQ4739_LOCUS13139 (A0A383V977)
  3-hydroxy-2-methylpropanoate + NAD(+) = 2-methyl-3-oxopropanoate + NADH + H(+) [RHEA:17681]

Pathway: L-valine degradation (amino-acid degradation) in Tetradesmus obliquus.
